# Carbohydrate metabolism > sucrose metabolism > degradation > hexokinase

Organism: Oryza sativa Kitaake
Source: MapMan bin assignment (PLAZA 5.0)

Genes assigned to this bin (10):
OsKitaake01g065300 OsKitaake01g307800 OsKitaake01g319900 OsKitaake01g466800 OsKitaake05g060600 OsKitaake05g140900 OsKitaake05g231700 OsKitaake05g238000 OsKitaake07g063600 OsKitaake07g126300

Identifier: 3.1.4.3
Parent bin: Carbohydrate metabolism > sucrose metabolism > degradation
